Endocytosis - Paramacrobiotus metropolitanus
KEGG pathway pmeo04144
Organism: Paramacrobiotus metropolitanus (Eukaryotes > Animals > other Ecdysozoa > Tardigrades)
Genes are placed on KEGG's reference pathway by orthology. The organism may not use every step.
Only part of this genome's gene assignments is listed here.
Class: Cellular Processes > Transport and catabolism

[Interactions and regulation (reference wiring, genes placed by orthology)]
* The complex of 129585516 [SH3GL] group (129585516 [SH3GL], 129581959 [SH3GLB1], 129586150 [SH3GLB1], 129586866 [SH3GLB1]) + 129601505 [CBL] binds 129588700 [EGFR].
* 129589735 [EPN] binds 129588700 [EGFR].
* 129601505 [CBL] group (129601505 [CBL], 129594161 [NEDD4], 129590500 [RNF41], 129588673 [SMURF], 129590452 [WWP1]) ubiquitinates 129588700 [EGFR].
* The complex of 129589233 [ADRBK] + 129583741 [ARRB] phosphorylates 129598074 [CXCR1].
* 129584863 [RAB11FIP1_2_5] binds 129587887 [RAB11A]/129597687 [RAB11B].
* 129595579 [VPS45] binds 129591194 [RBSN].
* 129602766 [HGS] binds 129581864 [STAM].
* 129589270 [FAM125] binds 129592029 [PDCD6IP].

[Genes]
* 129584665: phosphatidylinositol 4-phosphate 5-kinase type-1 alpha-like [K00889; EC 2.7.1.68]
* 129589233: beta-adrenergic-receptor kinase [K00910; EC 2.7.11.15]
* 129591113: phospholipase D1-like [K01115; EC 3.1.4.4]
* 129593284: phospholipase D2-like isoform X1 [K01115; EC 3.1.4.4]
* 129597089: phospholipase D2-like isoform X1 [K01115; EC 3.1.4.4]
* 129583705: dynamin-like isoform X1 [K01528; EC 3.6.5.5]
* 129586880: dynamin-1-like isoform X1 [K01528; EC 3.6.5.5]
* 129581526: heat shock cognate 71 kDa protein-like [K03283]
* 129582051: heat shock cognate 71 kDa protein [K03283]
* 129583450: LOW QUALITY PROTEIN: heat shock protein 68-like [K03283]
* 129584198: uncharacterized protein LOC129584198 [K03283]
* 129584326: uncharacterized protein LOC129584326 [K03283]
* 129584327: uncharacterized protein LOC129584327 [K03283]
* 129584328: uncharacterized protein LOC129584328 [K03283]
* 129585172: uncharacterized protein LOC129585172 [K03283]
* 129591953: uncharacterized protein LOC129591953 [K03283]
* 129594837: heat shock 70 kDa protein-like [K03283]
* 129594846: heat shock 70 kDa protein-like [K03283]
* 129594954: heat shock 70 kDa protein-like [K03283]
* 129594957: LOW QUALITY PROTEIN: heat shock 70 kDa protein-like [K03283]
* 129595809: heat shock cognate 71 kDa protein-like [K03283]
* 129595811: uncharacterized protein LOC129595811 [K03283]
* 129598074: C-X-C chemokine receptor type 1 [K04175]
* 129581878: partitioning defective protein 3 [K04237]
* 129588700: epidermal growth factor receptor [K04361; EC 2.7.10.1]
* 129591235: cell division control protein 42 [K04393]
* 129583741: beta-arrestin [K04439]
* 129584553: ras-like GTP-binding protein RHO [K04513]
* 129581059: clathrin heavy chain [K04646]
* 129590377: TGF-beta receptor type-1-like [K04674; EC 2.7.11.30]
* 129594883: TGF-beta receptor type-1-like [K04674; EC 2.7.11.30]
* 129588673: E3 ubiquitin-protein ligase SMURF2-like [K04678; EC 2.3.2.26]
* 129581864: signal transducing adaptor molecule [K04705]
* 129601505: E3 ubiquitin-protein ligase CBL [K04707; EC 2.3.2.27]
* 129590452: NEDD4-like E3 ubiquitin-protein ligase WWP1 [K05633; EC 2.3.2.26]
* 129584134: actin related protein 2/3 complex, subunit 5 [K05754]
* 129585802: actin related protein 2/3 complex, subunit 4 [K05755]
* 129581024: actin related protein 2/3 complex, subunit 3 [K05756]
* 129584960: actin related protein 2/3 complex, subunit 1A/1B [K05757]
* 129594252: actin related protein 2/3 complex, subunit 2 [K05758]
* 129589432: atypical protein kinase C iota type [K06069; EC 2.7.11.13]
* 129591409: partitioning defective protein 6 [K06093]
* 129588787: Ras-related protein Rab-35 [K07876]
* 129588216: Ras-related protein Rab-7A [K07897; EC 3.6.5.2]
* 129602375: Ras-related protein Rab-10 [K07903]
* 129587887: Ras-related protein Rab-11A [K07904]
* 129597687: Ras-related protein Rab-11B [K07905]
* 129602510: ADP-ribosylation factor 1-like [K07937]
* 129591371: ADP-ribosylation factor 4 [K07939]
* 129583804: ADP-ribosylation factor 6 [K07941]
* 129591251: F-actin-capping protein subunit alpha [K10364]
* 129589433: F-actin-capping protein subunit beta [K10365]
* 129590599: kinesin family member 5 (plus-end-directed kinesin ATPase) [K10396; EC 5.6.1.3]
* 129594161: E3 ubiquitin-protein ligase NEDD4-like [K10591; EC 2.3.2.26]
* 129585516: endophilin-A [K11247]
* 129581959: endophilin-B1-like isoform X1 [K11248]
* 129586150: endophilin-B1-like [K11248]
* 129586866: LOW QUALITY PROTEIN: endophilin-B1-like [K11248]
* 129590439: AP-2 complex subunit alpha [K11824]
* 129591527: AP-2 complex subunit beta-1 [K11825]
* 129582531: AP-2 complex subunit mu-1 [K11826]
* 129583925: AP-2 complex subunit sigma-1 [K11827]
* 129587623: ubiquitin carboxyl-terminal hydrolase 8-like [K11839; EC 3.4.19.12]
* 129583934: STAM-binding protein-like [K11866; EC 3.4.19.12]
* 129590500: LOW QUALITY PROTEIN: E3 ubiquitin-protein ligase NRDP1-like [K11981; EC 2.3.2.27]
* 129602766: hepatocyte growth factor-regulated tyrosine kinase substrate [K12182]
* 129586412: ESCRT-I complex subunit TSG101 [K12183]
* 129594167: ESCRT-I complex subunit VPS28 [K12184]
* 129589316: ESCRT-I complex subunit VPS37 [K12185]
* 129589270: ESCRT-I complex subunit MVB12 [K12186]
* 129595876: ESCRT-II complex subunit VPS22 [K12188]
* 129596193: ESCRT-II complex subunit VPS25 [K12189]
* 129597031: ESCRT-II complex subunit VPS36 [K12190]
* 129581115: charged multivesicular body protein 2A [K12191]
* 129586001: charged multivesicular body protein 2B [K12192]
* 129592367: charged multivesicular body protein 3 [K12193]
* 129597745: charged multivesicular body protein 6 [K12195]
* 129597663: charged multivesicular body protein 5 [K12198]
* 129580819: vacuolar protein sorting-associated protein VTA1 [K12199]
* 129592029: programmed cell death 6-interacting protein [K12200]
* 129589735: epsin [K12471]
* 129595579: vacuolar protein sorting-associated protein 45 [K12479]
* 129591194: rabenosyn-5 [K12481]
* 129591548: RUN and FYVE domain-containing protein 1/2 [K12482]
* 129584863: Rab11 family-interacting protein 1/2/5 [K12484]
* 129594768: ARF GTPase-activating protein GIT2-like [K12487]
* 129581361: Arf-GAP with SH3 domain, ANK repeat and PH domain-containing protein [K12488]
* 129583484: Arf-GAP with GTPase, ANK repeat and PH domain-containing protein 1/3/4/5/6/9/11 [K12491]
* 129583886: ADP-ribosylation factor GTPase-activating protein 2/3 [K12493]
* 129588498: folate receptor [K13649]
* 129585820: charged multivesicular body protein 7 [K15053]
* 129590881: actin-related protein 2 [K17260]
* 129598285: sorting nexin-1/2 [K17917]
* 129584992: sorting nexin-3/12 [K17918]
* 129580950: cytohesin [K18441]
* 129593798: Golgi-specific brefeldin A-resistance guanine nucleotide exchange factor 1 [K18443]
* 129589375: WASH complex subunit 3 [K18463]
* 129591933: WASH complex subunit 5 [K18464]
* 129582439: WASH complex subunit 4 [K18465]
* 129597709: vacuolar protein sorting-associated protein 26A/B [K18466]
* 129594783: vacuolar protein sorting-associated protein 29 [K18467]
* 129589993: vacuolar protein sorting-associated protein 35 [K18468]
* 129582656: actin-related protein 3 [K18584]
* 129593439: spartin [K19366]
* 129602856: vacuolar protein sorting-associated protein IST1 [K19476]
